# Arginine biosynthesis - Pseudomonas synxantha LBUM223
KEGG pathway pfb00220
Organism: Pseudomonas synxantha LBUM223 (Prokaryotes > Bacteria > other Gammaproteobacteria > Pseudomonas)
Projected from a reference pathway through KEGG orthologs, so not all of it need apply to this organism.
Class: Metabolism > Amino acid metabolism

[Ornithine biosynthesis, glutamate => ornithine (module M00028, complete in this genome)]
(1) L-Glutamate => N-Acetyl-L-glutamate. Acetyl-CoA + L-Glutamate <=> CoA + N-Acetyl-L-glutamate (R00259, EC 2.3.1.1). Catalysed by glutamate N-acetyltransferase / amino-acid N-acetyltransferase: VO64_1784; amino-acid N-acetyltransferase: VO64_2745.
(2) N-Acetyl-L-glutamate => N-Acetyl-L-glutamate 5-phosphate. ATP + N-Acetyl-L-glutamate <=> ADP + N-Acetyl-L-glutamate 5-phosphate (R02649, EC 2.7.2.8). Catalysed by acetylglutamate kinase: VO64_2876.
(3) N-Acetyl-L-glutamate 5-phosphate => N-Acetyl-L-glutamate 5-semialdehyde. N-Acetyl-L-glutamate 5-semialdehyde + Orthophosphate + NADP+ <=> N-Acetyl-L-glutamate 5-phosphate + NADPH + H+ (R03443, EC 1.2.1.38). Catalysed by N-acetyl-gamma-glutamyl-phosphate reductase: VO64_2441.
(4) N-Acetyl-L-glutamate 5-semialdehyde => N-Acetylornithine. N-Acetylornithine + 2-Oxoglutarate <=> N-Acetyl-L-glutamate 5-semialdehyde + L-Glutamate (R02283, EC 2.6.1.11). Catalysed by acetylornithine/N-succinyldiaminopimelate aminotransferase: VO64_2491, VO64_4746.
(5) N-Acetylornithine => L-Ornithine. N-Acetylornithine + H2O <=> Acetate + L-Ornithine (R00669, EC 3.5.1.16). Catalysed by acetylornithine deacetylase: VO64_0783, VO64_2746. Alternatively: N-Acetylornithine + L-Glutamate <=> L-Ornithine + N-Acetyl-L-glutamate (R02282, EC 2.3.1.35). Catalysed by glutamate N-acetyltransferase / amino-acid N-acetyltransferase: VO64_1784.

[Arginine biosynthesis, ornithine => arginine (module M00844, complete in this genome)]
(1) Carbamoyl phosphate + L-Ornithine => L-Citrulline. Carbamoyl phosphate + L-Ornithine <=> Orthophosphate + L-Citrulline (R01398, EC 2.1.3.3). Catalysed by ornithine carbamoyltransferase: VO64_1736, VO64_4264.
(2) L-Citrulline + L-Aspartate => N-(L-Arginino)succinate. ATP + L-Citrulline + L-Aspartate <=> AMP + Diphosphate + N-(L-Arginino)succinate (R01954, EC 6.3.4.5). Catalysed by argininosuccinate synthase: VO64_4273.
(3) N-(L-Arginino)succinate => L-Arginine + Fumarate. N-(L-Arginino)succinate <=> Fumarate + L-Arginine (R01086, EC 4.3.2.1). Catalysed by argininosuccinate lyase: VO64_1622, VO64_2821.

[Ornithine-ammonia cycle (module M00978, partly present)]
(1) Ammonia => L-Glutamine. ATP + L-Glutamate + Ammonia <=> ADP + Orthophosphate + L-Glutamine (R00253, EC 6.3.1.2). Catalysed by glutamine synthetase: VO64_0799, VO64_2733, VO64_2734, VO64_3424, VO64_4652, VO64_5341.
(2) L-Glutamine => Carbamoyl phosphate. 2 ATP + L-Glutamine + HCO3- + H2O <=> 2 ADP + Orthophosphate + L-Glutamate + Carbamoyl phosphate (R00575, EC 6.3.5.5). Catalysed by carbamoyl-phosphate synthase large subunit: VO64_2108; carbamoyl-phosphate synthase small subunit: VO64_2109.
(3) Carbamoyl phosphate => L-Citrulline. Reaction R01398 (VO64_1736, VO64_4264), as in step 1 of module M00844.
(4) L-Citrulline => N-(L-Arginino)succinate. Reaction R01954 (VO64_4273), as in step 2 of module M00844.
(5) N-(L-Arginino)succinate => L-Arginine. Reaction R01086 (VO64_1622, VO64_2821), as in step 3 of module M00844.
(6) L-Arginine => CO2 + Ammonia. Reaction R13308. No gene is listed for this step.

[Further reactions]
- N-Acetyl-L-citrulline => L-Citrulline. N-Acetyl-L-citrulline + H2O <=> Acetate + L-Citrulline (R09107, EC 3.5.1.16). Catalysed by acetylornithine deacetylase: VO64_0783, VO64_2746.
- L-Glutamate <=> Ammonia. L-Glutamate + NAD+ + H2O <=> 2-Oxoglutarate + Ammonia + NADH + H+ (R00243, EC 1.4.1.2). Catalysed by glutamate dehydrogenase: VO64_0615.
- Ammonia <=> Carbamoyl phosphate. ATP + Ammonia + HCO3- <=> ADP + Carbamoyl phosphate + H2O (R00150, EC 2.7.2.2). Catalysed by carbamate kinase: VO64_1737.
- L-Glutamate <=> Ammonia. L-Glutamate + NADP+ + H2O <=> 2-Oxoglutarate + Ammonia + NADPH + H+ (R00248, EC 1.4.1.4). Catalysed by glutamate dehydrogenase (NADP+): VO64_2167.
- L-Arginine <=> L-Citrulline. L-Arginine + H2O <=> L-Citrulline + Ammonia (R00552, EC 3.5.3.6). Catalysed by arginine deiminase: VO64_1735.
- L-Glutamine => Ammonia. L-Glutamine + H2O <=> L-Glutamate + Ammonia (R00256, EC 3.5.1.2, 3.5.1.38, 6.3.5.5). Catalysed by glutaminase: VO64_5658; carbamoyl-phosphate synthase large subunit: VO64_2108; carbamoyl-phosphate synthase small subunit: VO64_2109; glutamin-(asparagin-)ase: VO64_1240.
- Urea => Ammonia + HCO3-. Urea + 2 H2O <=> HCO3- + 2 Ammonia (R13420, EC 3.5.1.5). Catalysed by urease subunit alpha: VO64_3655; urease subunit beta: VO64_3656; urease subunit gamma: VO64_3659.
- 2-Oxoglutarate => L-Glutamate. L-Alanine + 2-Oxoglutarate <=> Pyruvate + L-Glutamate (R00258, EC 2.6.1.2). Catalysed by alanine-synthesizing transaminase: VO64_4843.
- 2-Oxoglutarate => L-Glutamate. L-Aspartate + 2-Oxoglutarate <=> Oxaloacetate + L-Glutamate (R00355, EC 2.6.1.1). Catalysed by aspartate aminotransferase: VO64_5075.

[Compounds on the reference map, across all species]
CO2; Ammonia; L-Glutamate; 2-Oxoglutarate; L-Aspartate; L-Arginine; L-Glutamine; L-Ornithine; Urea; Fumarate; Carbamoyl phosphate; L-Citrulline; N-Acetylornithine; N-Acetyl-L-glutamate; Urea-1-carboxylate; N-Acetyl-L-glutamate 5-semialdehyde; N-(L-Arginino)succinate; N-Acetyl-L-glutamate 5-phosphate; N-Acetyl-L-citrulline; LysW-L-glutamate; LysW-L-glutamyl 5-phosphate; LysW-L-glutamate 5-semialdehyde; LysW-L-ornithine

[Modules complete in this genome]
- Ornithine biosynthesis, glutamate => ornithine (M00028)
- Arginine biosynthesis, ornithine => arginine (M00844)

[Related pathways]
- Citrate cycle (TCA cycle); Pyrimidine metabolism; Alanine, aspartate and glutamate metabolism; Arginine and proline metabolism; D-Amino acid metabolism; Nitrogen metabolism
